Organism: Homo sapiens
Evidence: text mining, prediction, high-throughput screens or automatic expansion of pathway diagrams; not curated as such by hand

Text-mined or predicted regulation:
1. Transcription factors without a cited paper, each regulates transcription of [this gene product]: CEBPA, E2F1, FOXP1, PRDM14, STAT1 [PAZAR, DoRothEA confidence D]; CTCF [ENCODE-distal, PAZAR, DoRothEA confidence D]; EGR1, EP300, JUND [ENCODE-distal]

Target: VRTN
Identifier: Q9H8Y1
Protein name: Vertnin